# RNA processing > organelle machinery > pre-mRNA splicing > mitochondrial RNA splicing > splicing factor (RUG3)

Organism: Vaccinium macrocarpon
Source: MapMan bin assignment (PLAZA 5.0)

Genes assigned to this bin (1):
- vmacro19219

Identifier: 16.11.4.2.2
Parent bin: RNA processing > organelle machinery > pre-mRNA splicing > mitochondrial RNA splicing
